MapMan bin: Cell cycle organisation > cell cycle control > regulation
Species: Punica granatum
Database: MapMan bin assignment (PLAZA 5.0)
Identifier: 13.1.2
Parent bin: Cell cycle organisation > cell cycle control
Child terms with annotated genes: Cell cycle organisation > cell cycle control > regulation > MuvB/DREAM regulatory complexes (9); Cell cycle organisation > cell cycle control > regulation > key regulator (RBR) (1); Cell cycle organisation > cell cycle control > regulation > transcription factor (DEL) (2); Cell cycle organisation > cell cycle control > regulation > regulatory kinase (WEE1) (2); Cell cycle organisation > cell cycle control > regulation > regulatory factor (FBL17) (1); Cell cycle organisation > cell cycle control > regulation > regulatory helicase (RTEL) (1)

Cell cycle organisation > cell cycle control > regulation > MuvB/DREAM regulatory complexes (9):
- PGR004G1216
- PGR004G1629
- PGR004G2461
- PGR031G3250
- PGR102G0925
- PGR119G0771
- PGR142G1962
- PGR142G2449
- PGR142G3402

Cell cycle organisation > cell cycle control > regulation > key regulator (RBR) (1):
- PGR031G0564

Cell cycle organisation > cell cycle control > regulation > transcription factor (DEL) (2):
- PGR044G1662
- PGR142G2233

Cell cycle organisation > cell cycle control > regulation > regulatory kinase (WEE1) (2):
PGR090G0002 PGR119G2278

Cell cycle organisation > cell cycle control > regulation > regulatory factor (FBL17) (1):
- PGR119G1275

Cell cycle organisation > cell cycle control > regulation > regulatory helicase (RTEL) (1):
PGR102G0923
